Pathway: Arginine biosynthesis - Arachidicoccus ginsenosidimutans
KEGG pathway arb00220
Organism: Arachidicoccus ginsenosidimutans (Prokaryotes > Bacteria > Bacteroidota > Arachidicoccus)
Projected from a reference pathway through KEGG orthologs, so not all of it need apply to this organism.
Only part of this genome's gene assignments is listed here.
Class: Metabolism > Amino acid metabolism

## Arginine biosynthesis, glutamate => acetylcitrulline => arginine (module M00845, partly present)
(1) L-Glutamate => N-Acetyl-L-glutamate. Reaction R00259.
(2) N-Acetyl-L-glutamate => N-Acetyl-L-glutamate 5-phosphate. ATP + N-Acetyl-L-glutamate <=> ADP + N-Acetyl-L-glutamate 5-phosphate (R02649, EC 2.7.2.8). Catalysed by acetylglutamate kinase: A9P82_07485.
(3) N-Acetyl-L-glutamate 5-phosphate => N-Acetyl-L-glutamate 5-semialdehyde. N-Acetyl-L-glutamate 5-semialdehyde + Orthophosphate + NADP+ <=> N-Acetyl-L-glutamate 5-phosphate + NADPH + H+ (R03443, EC 1.2.1.38). Catalysed by N-acetyl-gamma-glutamyl-phosphate reductase: A9P82_07450.
(4) N-Acetyl-L-glutamate 5-semialdehyde => N-Acetylornithine. N-Acetylornithine + 2-Oxoglutarate <=> N-Acetyl-L-glutamate 5-semialdehyde + L-Glutamate (R02283, EC 2.6.1.11). Catalysed by acetylornithine/N-succinyldiaminopimelate aminotransferase: A9P82_07460.
(5) N-Acetylornithine + Carbamoyl phosphate => N-Acetyl-L-citrulline. Reaction R07245.
(6) N-Acetyl-L-citrulline => L-Citrulline. N-Acetyl-L-citrulline + H2O <=> Acetate + L-Citrulline (R09107, EC 3.5.1.16). Catalysed by acetylornithine deacetylase: A9P82_07490.
(7) L-Citrulline + L-Aspartate => N-(L-Arginino)succinate. ATP + L-Citrulline + L-Aspartate <=> AMP + Diphosphate + N-(L-Arginino)succinate (R01954, EC 6.3.4.5). Catalysed by argininosuccinate synthase: A9P82_07445.
(8) N-(L-Arginino)succinate => L-Arginine + Fumarate. N-(L-Arginino)succinate <=> Fumarate + L-Arginine (R01086, EC 4.3.2.1). Catalysed by argininosuccinate lyase: A9P82_04805.

## Ornithine-ammonia cycle (module M00978, partly present)
(1) Ammonia => L-Glutamine. ATP + L-Glutamate + Ammonia <=> ADP + Orthophosphate + L-Glutamine (R00253, EC 6.3.1.2). Catalysed by glutamine synthetase: A9P82_12235.
(2) L-Glutamine => Carbamoyl phosphate. 2 ATP + L-Glutamine + HCO3- + H2O <=> 2 ADP + Orthophosphate + L-Glutamate + Carbamoyl phosphate (R00575, EC 6.3.5.5). Catalysed by carbamoyl-phosphate synthase small subunit: A9P82_05420.
(3) Carbamoyl phosphate => L-Citrulline. Reaction R01398.
(4) L-Citrulline => N-(L-Arginino)succinate. Reaction R01954 (A9P82_07445), as in step 7 of module M00845.
(5) N-(L-Arginino)succinate => L-Arginine. Reaction R01086 (A9P82_04805), as in step 8 of module M00845.
(6) L-Arginine => CO2 + Ammonia. Reaction R13308.

## Further reactions
N-Acetylornithine => L-Ornithine. N-Acetylornithine + H2O <=> Acetate + L-Ornithine (R00669, EC 3.5.1.16). Catalysed by acetylornithine deacetylase: A9P82_07490.
L-Glutamate <=> Ammonia. L-Glutamate + NAD+ + H2O <=> 2-Oxoglutarate + Ammonia + NADH + H+ (R00243, EC 1.4.1.3). Catalysed by glutamate dehydrogenase (NAD(P)+): A9P82_00460.
L-Glutamate <=> Ammonia. L-Glutamate + NADP+ + H2O <=> 2-Oxoglutarate + Ammonia + NADPH + H+ (R00248, EC 1.4.1.3). Catalysed by glutamate dehydrogenase (NAD(P)+): A9P82_00460.
L-Arginine <=> L-Citrulline. L-Arginine + H2O <=> L-Citrulline + Ammonia (R00552, EC 3.5.3.6). Catalysed by arginine deiminase: A9P82_10690.
L-Glutamine => Ammonia. L-Glutamine + H2O <=> L-Glutamate + Ammonia (R00256, EC 3.5.1.2, 6.3.5.5). Catalysed by carbamoyl-phosphate synthase small subunit: A9P82_05420; phosphoribosylformylglycinamidine synthase subunit PurQ / glutaminase: A9P82_06235.
2-Oxoglutarate => L-Glutamate. L-Aspartate + 2-Oxoglutarate <=> Oxaloacetate + L-Glutamate (R00355, EC 2.6.1.1). Catalysed by aspartate aminotransferase: A9P82_04465, A9P82_12615.
